Phenylalanine metabolism in Bacteroides cellulosilyticus ERR2221262
Subsystem of AGORA2 Bacteroides cellulosilyticus ERR2221262, a genome-scale metabolic model of Bacteroides cellulosilyticus ERR2221262, version 2.01. It holds 11 reactions and 11 genes.

- D-Erythrose 4-phosphate + Water + Phosphoenolpyruvate -> 2-Dehydro-3-deoxy-D-arabino-heptonate 7-phosphate + hydrogenphosphate in the cytosol. 3-deoxy-D-arabino-heptulosonate 7-phosphate synthetase (EC 4.1.2.15), encoded by unknown genes and (ERR2221262.contigs.RAST.CDS.2992 or ERR2221262.contigs.RAST.CDS.961).
- 2-Dehydro-3-deoxy-D-arabino-heptonate 7-phosphate -> 3-Dehydroquinate + hydrogenphosphate in the cytosol. 3-dehydroquinate synthase (EC 4.2.3.4), encoded by ERR2221262.contigs.RAST.CDS.1304.
- 3-Dehydroquinate -> 3-Dehydroshikimate + Water in the cytosol. 3-dehydroquinate dehydratase, irreversible (EC 4.2.1.10), encoded by ERR2221262.contigs.RAST.CDS.1934.
- 3-Dehydroshikimate + proton + Nicotinamide adenine dinucleotide phosphate - reduced <-> Nicotinamide adenine dinucleotide phosphate + Shikimate in the cytosol. shikimate dehydrogenase (EC 1.1.1.25), encoded by ERR2221262.contigs.RAST.CDS.2650.
- ATP + Shikimate -> ADP + proton + Shikimate 5-phosphate in the cytosol. shikimate kinase (EC 2.7.1.71), encoded by ERR2221262.contigs.RAST.CDS.4785.
- Phosphoenolpyruvate + Shikimate 5-phosphate <-> 5-O-(1-Carboxyvinyl)-3-phosphoshikimate + hydrogenphosphate in the cytosol. 3-phosphoshikimate 1-carboxyvinyltransferase (EC 2.5.1.19), encoded by ERR2221262.contigs.RAST.CDS.1330.
- 5-O-(1-Carboxyvinyl)-3-phosphoshikimate -> chorismate + hydrogenphosphate in the cytosol. chorismate synthase (EC 4.2.3.5), encoded by ERR2221262.contigs.RAST.CDS.783.
- chorismate -> Prephenate in the cytosol. chorismate mutase (EC 5.4.99.5), no gene assigned.
- L-Arogenate + Oxaloacetate <-> L-aspartate + Prephenate in the cytosol. L-arogenate:2-oxoglutarate aminotransferase (EC 2.6.1.57), encoded by ERR2221262.contigs.RAST.CDS.2991.
- proton + Prephenate -> Carbon dioxide + Water + keto-phenylpyruvate in the cytosol. prephenate dehydratase (EC 4.2.1.51), encoded by ERR2221262.contigs.RAST.CDS.2990.
- 2-Oxoglutarate + L-phenylalanine <-> L-glutamate + keto-phenylpyruvate in the cytosol. Phenylalanine Transaminase (EC 2.6.1.1, 2.6.1.42, 2.6.1.5, 2.6.1.57, 2.6.1.58, 2.6.1.9), encoded by ERR2221262.contigs.RAST.CDS.2991 or (ERR2221262.contigs.RAST.CDS.5340 and unknown gene).

Genes: ERR2221262.contigs.RAST.CDS.783, ERR2221262.contigs.RAST.CDS.2992, ERR2221262.contigs.RAST.CDS.961, ERR2221262.contigs.RAST.CDS.1304, ERR2221262.contigs.RAST.CDS.1934, ERR2221262.contigs.RAST.CDS.2991, ERR2221262.contigs.RAST.CDS.5340, ERR2221262.contigs.RAST.CDS.2990, ERR2221262.contigs.RAST.CDS.1330, ERR2221262.contigs.RAST.CDS.2650, ERR2221262.contigs.RAST.CDS.4785